# Cobalamin transport and metabolism - Semicossyphus pulcher (California sheephead)
KEGG pathway spul04980
Organism: Semicossyphus pulcher (California sheephead) (Eukaryotes > Animals > Fishes > other Teleostei)
The steps and any description are KEGG's general ones. This genome's genes are matched to them by orthology.
Class: Organismal Systems > Digestive system

Interactions and regulation (reference wiring, genes placed by orthology):
* znf143b binds hcfc1a/hcfc1b.
* znf143b is linked to thap11 (relation type not given).
* hcfc1a/hcfc1b induces expression of mmachc.
* mmab activates Cob(II)alamin by binding.
* Cobamide coenzyme activates mmut.
* Cobamide coenzyme binds mmaa.
* mmaa binds mmut.
* tcn2 binds Cyanocobalamin/Methylcobalamin/Cobamide coenzyme.
* tcn2 dissociates from Cyanocobalamin/Methylcobalamin/Cobamide coenzyme.
* Hydroxocobalamin/Cyanocobalamin/Methylcobalamin activates mmachc by binding.
* Cob(II)alamin binds mmadhca/mmadhcb.
* Cob(II)alamin activates mmadhca/mmadhcb by binding.
* mmadhca/mmadhcb changes state to Cob(II)alamin.

Genes:
* mtr (138593408): 5-methyltetrahydrofolate--homocysteine methyltransferase [K00548; EC 2.1.1.13]
* mmab (138610704): cob(I)alamin adenosyltransferase [K00798; EC 2.5.1.17]
* mmut (138584527): methylmalonyl-CoA mutase [K01847; EC 5.4.99.2]
* abcd4 (138610877): ATP-binding cassette, subfamily D (ALD), member 4 [K05678; EC 7.6.2.8]
* mmaa (138594949): GTPase [K07588; EC 3.6.5.-]
* prdx2 (138595397): (RefSeq) peroxiredoxin-2 [K13279; EC 1.11.1.24]
* prdx1 (138611108): (RefSeq) peroxiredoxin-1 [K13279; EC 1.11.1.24]
* lmbrd1 (138588481): LMBR1 domain-containing protein 1 [K14617]
* mmachc (138607607): cyanocobalamin reductase (cyanide-eliminating) / alkylcobalamin dealkylase [K14618; EC 1.16.1.6, 2.5.1.151]
* tcn2 (138610290): transcobalamin-2 [K14619]
* hcfc1a (138605351): host cell factor 1 [K14966]
* hcfc1b (138608191): host cell factor 1 [K14966]
* znf143b (138613446): zinc finger protein 143/76 [K20828]
* thap11 (138590986): (RefSeq) THAP domain-containing protein 11 [K23211]
* mmadhca (138603528): cobalamin trafficking protein CblD [K26006]
* mmadhcb (138608242): cobalamin trafficking protein CblD [K26006]
